# Carbapenem biosynthesis - Sphingopyxis indica
KEGG pathway sina00332
Organism: Sphingopyxis indica (Prokaryotes > Bacteria > Alphaproteobacteria > Sphingopyxis)
The steps and any description are KEGG's general ones. This genome's genes are matched to them by orthology.
Only part of this genome's gene assignments is listed here.
Class: Metabolism > Biosynthesis of other secondary metabolites

Reactions
* L-Glutamate => L-Glutamyl 5-phosphate. ATP + L-Glutamate <=> ADP + L-Glutamyl 5-phosphate (R00239, EC 2.7.2.11). Catalysed by glutamate 5-kinase: KNJ79_16550.
* L-Glutamyl 5-phosphate => L-Glutamate 5-semialdehyde. L-Glutamate 5-semialdehyde + Orthophosphate + NADP+ <=> L-Glutamyl 5-phosphate + NADPH + H+ (R03313, EC 1.2.1.41). Catalysed by glutamate-5-semialdehyde dehydrogenase: KNJ79_16120.
